Transferases: transferring nitrogenous groups (EC 2.6) in the metabolic network rhea_EMENI of Emericella nidulans (strain FGSC A4 / ATCC 38163 / CBS 112.46 / NRRL 194 / M139) (Aspergillus nidulans)

- ornithine aminotransferase: L-glutamate 5-semialdehyde + an L-alpha-amino acid <=> a 2-oxocarboxylate + L-ornithine [generic compartment 1]. Genes: AN1810. EC 2.6.1.13
- tryptophan--phenylpyruvate transaminase: L-tryptophan + 3-phenylpyruvate <=> indole-3-pyruvate + L-phenylalanine [generic compartment 1]. Genes: AN8516. EC 2.6.1.28
- adenosylmethionine--8-amino-7-oxononanoate transaminase: (7R,8S)-7,8-diammoniononanoate + S-adenosyl-4-methylsulfanyl-2-oxobutanoate <=> S-adenosyl-L-methionine + (8S)-8-amino-7-oxononanoate [generic compartment 1]. Genes: bioDA. EC 2.6.1.62
- 4-aminobutyrate--2-oxoglutarate transaminase: 2-oxoglutarate + 4-aminobutanoate <=> succinate semialdehyde + L-glutamate [generic compartment 1]. Genes: gatA. EC 2.6.1.19
